Organism: Flavobacterium sediminis. Proteins placed by automatic annotation (unreviewed entries).

Sub-pathway: CoA from (R)-pantothenate
Step 1 of 5: pantothenate kinase (EC 2.7.1.33). Genes: coaX (DI487_05135, A0A2U8QTY8)
  (R)-pantothenate + ATP = (R)-4'-phosphopantothenate + ADP + H(+) [RHEA:16373]
Step 3 of 5: phosphopantothenoylcysteine decarboxylase (EC 4.1.1.36); phosphopantothenate--cysteine ligase (CTP) (EC 6.3.2.5). Genes: coaBC (DI487_12150, A0A2U8QXH9)
  N-[(R)-4-phosphopantothenoyl]-L-cysteine + H(+) = (R)-4'-phosphopantetheine + CO2 [RHEA:16793]
  (R)-4'-phosphopantothenate + L-cysteine + CTP = N-[(R)-4-phosphopantothenoyl]-L-cysteine + CMP + diphosphate + H(+) [RHEA:19397]
Step 4 of 5: pantetheine-phosphate adenylyltransferase (EC 2.7.7.3). Genes: coaD (DI487_14035, A0A2U8QXI6)
  (R)-4'-phosphopantetheine + ATP + H(+) = 3'-dephospho-CoA + diphosphate [RHEA:19801]
Step 5 of 5: dephospho-CoA kinase (EC 2.7.1.24). Genes: coaE (DI487_12190, A0A2U8QYP0)
  3'-dephospho-CoA + ATP = ADP + CoA + H(+) [RHEA:18245]

Pathway: coenzyme A biosynthesis (cofactor biosynthesis) in Flavobacterium sediminis.
